Organism: Chenopodium quinoa
Source: MapMan bin assignment (MapMan store resource 546)

Genes assigned to this bin (2):
- aur62037092-ra
- aur62036483-ra

MapMan bin: Amino acid metabolism > glutamate group amino acid biosynthesis > histidine > phosphoribosyl-formimino-AICAR-phosphate isomerase
Identifier: 4.1.2.4
Parent bin: Amino acid metabolism > glutamate group amino acid biosynthesis > histidine
